Menaquinone biosynthesis in Methylotuvimicrobium buryatense

Class: Quinol/quinone metabolism. Proteins placed by automatic annotation (unreviewed entries).

Sub-pathway: menaquinol from 1,4-dihydroxy-2-naphthoate
Step 2 of 2: demethylmenaquinone methyltransferase (EC 2.1.1.163); 2-methoxy-6-polyprenyl-1,4-benzoquinol methylase (EC 2.1.1.201). Genes: ubiE (EQU24_18875, A0A4P9URG4)
  a 2-demethylmenaquinol + S-adenosyl-L-methionine = a menaquinol + S-adenosyl-L-homocysteine + H(+) [RHEA:42640]
  a 2-methoxy-6-(all-trans-polyprenyl)benzene-1,4-diol + S-adenosyl-L-methionine = a 5-methoxy-2-methyl-3-(all-trans-polyprenyl)benzene-1,4-diol + S-adenosyl-L-homocysteine + H(+) [RHEA:28286]
